Glycerophospholipid metabolism in Rhodococcus aetherivorans IcdP1
Subsystem of EMBL GEMs Rhodococcus aetherivorans IcdP1, a genome-scale metabolic model of Rhodococcus aetherivorans IcdP1. It holds 90 reactions and 21 genes.
The model file names no subsystems; reactions are grouped by the subsystem or pathway that their identifiers have in BiGG, VMH, KEGG or MetaCyc, so a group may be only a fragment of its pathway.

- 2-Acyl-sn-glycero-3-phosphoethanolamine (n-C14:1) + ATP + Tetradecenoate (n-C14:1) → AMP + Phosphatidylethanolamine (ditetradec-7-enoyl, n-C14:1) + Diphosphate in the cytosol. 2-acyl-glycerophospho-ethanolamine acyltransferase (n-C14:1), encoded by WP_050034539.1.
- 2-Acyl-sn-glycero-3-phosphoglycerol (n-C14:1) + ATP + Tetradecenoate (n-C14:1) → AMP + Phosphatidylglycerol (ditetradec-7-enoyl, n-C14:1) + Diphosphate in the cytosol. 2-acyl-glycerophospho-glycerol acyltransferase (n-C14:1), encoded by WP_050034539.1.
- 1,2-Diacyl-sn-glycerol (dihexadecanoyl, n-C16:0) + ATP → ADP + H+ + 1,2-dihexadecanoyl-sn-glycerol 3-phosphate in the cytosol. Diacylglycerol kinase (n-C16:0) (EC 2.7.1.107), encoded by OCS65_RS11675 [WP_006942718_1] or WP_050035621.1.
- CTP + H+ + 1,2-dihexadecanoyl-sn-glycerol 3-phosphate → CDP-1,2-dihexadecanoylglycerol + Diphosphate in the cytosol. CDP-diacylglycerol synthetase (n-C16:0) (EC 2.7.7.41), encoded by OCS65_RS17445 [WP_006937443_1] or WP_050035100.1.
- CDP-1,2-dihexadecanoylglycerol + Myo-Inositol → CMP + H+ + Phosphatidyl 1D myo inositol in the cytosol. CDPPT160, encoded by WP_050035142.1.
- CDP-1,2-dihexadecanoylglycerol + Glycerol 3-phosphate → CMP + H+ + Phosphatidylglycerophosphate (dihexadecanoyl, n-C16:0) in the cytosol. Phosphatidylglycerol synthase (n-C16:0) (EC 2.7.8.5), encoded by OCS65_RS14835 [WP_006936765_1] or WP_037201653.1.
- H2O + Phosphatidylglycerophosphate (dihexadecanoyl, n-C16:0) → Phosphatidylglycerol (dihexadecanoyl, n-C16:0) + Phosphate in the cytosol. Phosphatidylglycerol phosphate phosphatase (n-C16:0) (EC 3.1.3.27), no gene assigned.
- CDP-1,2-dihexadecanoylglycerol + L-Serine → CMP + H+ + Phosphatidylserine (dihexadecanoyl, n-C16:0) in the cytosol. Phosphatidylserine syntase (n-C16:0) (EC 2.7.8.8), encoded by WP_080688673.1.
- H+ + Phosphatidylserine (dihexadecanoyl, n-C16:0) → CO2 + Phosphatidylethanolamine (dihexadecanoyl, n-C16:0) in the cytosol. Phosphatidylserine decarboxylase (n-C16:0) (EC 4.1.1.65), encoded by OCS65_RS08730 [WP_006932415_1].
- 2-dodecanoyl-sn-glycerol 3-phosphate + H2O → Dodecanoate (n-C12:0) + Glycerol 3-phosphate + 2 H+ in the cytosol. Lysophospholipase L2 (2-acylglycerophosphotidate, n-C12:0) (EC 3.1.1.5), no gene assigned.
- 2-Acyl-sn-glycero-3-phosphoethanolamine (n-C12:0) + ATP + Dodecanoate (n-C12:0) → AMP + Phosphatidylethanolamine (didodecanoyl, n-C12:0) + Diphosphate in the cytosol. 2-acyl-glycerophospho-ethanolamine acyltransferase (n-C12:0), encoded by WP_050034539.1.
- 2-Acyl-sn-glycero-3-phosphoglycerol (n-C12:0) + ATP + Dodecanoate (n-C12:0) → AMP + Phosphatidylglycerol (didodecanoyl, n-C12:0) + Diphosphate in the cytosol. 2-acyl-glycerophospho-glycerol acyltransferase (n-C12:0), encoded by WP_050034539.1.
- Dodecanoyl-ACP (n-C12:0ACP) + Glycerol 3-phosphate → 1-dodecanoyl-sn-glycerol 3-phosphate + Acyl carrier protein in the cytosol. Glycerol-3-phosphate acyltransferase (C12:0) (EC 2.3.1.15), no gene assigned.
- 1-dodecanoyl-sn-glycerol 3-phosphate + Dodecanoyl-ACP (n-C12:0ACP) → Acyl carrier protein + 1,2-didodecanoyl-sn-glycerol 3-phosphate in the cytosol. 1-tetradecanoyl-sn-glycerol 3-phosphate O-acyltransferase (n-C12:0) (EC 2.3.1.51), encoded by OCS65_RS12285 [WP_006933200_1].
- CTP + H+ + 1,2-didodecanoyl-sn-glycerol 3-phosphate → CDP-1,2-didodecanoylglycerol + Diphosphate in the cytosol. CDP-diacylglycerol synthetase (n-C12:0) (EC 2.7.7.41), encoded by WP_050035100.1.
- CDP-1,2-didodecanoylglycerol + H2O → CMP + 2 H+ + 1,2-didodecanoyl-sn-glycerol 3-phosphate in the cytosol. CDP-Diacylglycerol pyrophostatase (n-C12:0) (EC 3.6.1.26), no gene assigned.
- H2O + 1,2-didodecanoyl-sn-glycerol 3-phosphate → 1,2-Diacyl-sn-glycerol (didodecanoyl, n-C12:0) + Phosphate in the cytosol. Phosphatidate phosphatase (n-C12:0), no gene assigned.
- 1,2-Diacyl-sn-glycerol (didodecanoyl, n-C12:0) + ATP → ADP + H+ + 1,2-didodecanoyl-sn-glycerol 3-phosphate in the cytosol. Diacylglycerol kinase (n-C12:0), encoded by OCS65_RS11675 [WP_006942718_1].
- Glycerol 3-phosphate + Myristoyl-ACP (n-C14:0ACP) → 1-tetradecanoyl-sn-glycerol 3-phosphate + Acyl carrier protein in the cytosol. Glycerol-3-phosphate acyltransferase (C14:0) (EC 2.3.1.15), no gene assigned.
- 1-tetradecanoyl-sn-glycerol 3-phosphate + Myristoyl-ACP (n-C14:0ACP) → Acyl carrier protein + 1,2-ditetradecanoyl-sn-glycerol 3-phosphate in the cytosol. 1-tetradecanoyl-sn-glycerol 3-phosphate O-acyltransferase (n-C14:0) (EC 2.3.1.51), encoded by OCS65_RS12285 [WP_006933200_1].
- CTP + H+ + 1,2-ditetradecanoyl-sn-glycerol 3-phosphate → CDP-1,2-ditetradecanoylglycerol + Diphosphate in the cytosol. CDP-diacylglycerol synthetase (n-C14:0) (EC 2.7.7.41), encoded by WP_050035100.1.
- CDP-1,2-ditetradecanoylglycerol + H2O → CMP + 2 H+ + 1,2-ditetradecanoyl-sn-glycerol 3-phosphate in the cytosol. CDP-Diacylglycerol pyrophostatase (n-C14:0) (EC 3.6.1.26), no gene assigned.
- H2O + 1,2-ditetradecanoyl-sn-glycerol 3-phosphate → 1,2-Diacyl-sn-glycerol (ditetradecanoyl, n-C14:0) + Phosphate in the cytosol. Phosphatidate phosphatase (n-C14:0), no gene assigned.
- 1,2-Diacyl-sn-glycerol (ditetradecanoyl, n-C14:0) + ATP → ADP + H+ + 1,2-ditetradecanoyl-sn-glycerol 3-phosphate in the cytosol. Diacylglycerol kinase (n-C14:0), encoded by OCS65_RS11675 [WP_006942718_1].
- Glycerol 3-phosphate + Palmitoyl-ACP (n-C16:0ACP) → 1-hexadecanoyl-sn-glycerol 3-phosphate + Acyl carrier protein in the cytosol. Glycerol-3-phosphate acyltransferase (C16:0) (EC 2.3.1.15), encoded by WP_050034681.1.
- 1-hexadecanoyl-sn-glycerol 3-phosphate + Palmitoyl-ACP (n-C16:0ACP) → Acyl carrier protein + 1,2-dihexadecanoyl-sn-glycerol 3-phosphate in the cytosol. 1-hexadecanoyl-sn-glycerol 3-phosphate O-acyltransferase (n-C16:0) (EC 2.3.1.51), encoded by OCS65_RS12285 [WP_006933200_1] or WP_006935972.1 or WP_050034680.1.
- Glycerol 3-phosphate + Cis-hexadec-9-enoyl-[acyl-carrier protein] (n-C16:1) → 1-hexadec-9-enoyl-sn-glycerol 3-phosphate + Acyl carrier protein in the cytosol. Glycerol-3-phosphate acyltransferase (C16:1) (EC 2.3.1.15), no gene assigned.
- 1-hexadec-9-enoyl-sn-glycerol 3-phosphate + Cis-hexadec-9-enoyl-[acyl-carrier protein] (n-C16:1) → Acyl carrier protein + 1,2-dihexadec-9-enoyl-sn-glycerol 3-phosphate in the cytosol. 1-hexadec-7-enoyl-sn-glycerol 3-phosphate O-acyltransferase (n-C16:1) (EC 2.3.1.51), encoded by OCS65_RS12285 [WP_006933200_1] or WP_006935972.1.
- CTP + H+ + 1,2-dihexadec-9-enoyl-sn-glycerol 3-phosphate → CDP-1,2-dihexadec-9-enoylglycerol + Diphosphate in the cytosol. CDP-diacylglycerol synthetase (n-C16:1) (EC 2.7.7.41), encoded by WP_050035100.1.
- CDP-1,2-dihexadec-9-enoylglycerol + H2O → CMP + 2 H+ + 1,2-dihexadec-9-enoyl-sn-glycerol 3-phosphate in the cytosol. CDP-Diacylglycerol pyrophostatase (n-C16:1) (EC 3.6.1.26), no gene assigned.
- H2O + 1,2-dihexadec-9-enoyl-sn-glycerol 3-phosphate → 1,2-Diacyl-sn-glycerol (dihexadec-9-enoyl, n-C16:1) + Phosphate in the cytosol. Phosphatidate phosphatase (n-C16:1), no gene assigned.
- 1,2-Diacyl-sn-glycerol (dihexadec-9-enoyl, n-C16:1) + ATP → ADP + H+ + 1,2-dihexadec-9-enoyl-sn-glycerol 3-phosphate in the cytosol. Diacylglycerol kinase (n-C16:1), encoded by OCS65_RS11675 [WP_006942718_1].
- Glycerol 3-phosphate + Octadecanoyl-ACP (n-C18:0ACP) → 1-octadecanoyl-sn-glycerol 3-phosphate + Acyl carrier protein in the cytosol. Glycerol-3-phosphate acyltransferase (C18:0) (EC 2.3.1.15), no gene assigned.
- 1-octadecanoyl-sn-glycerol 3-phosphate + Octadecanoyl-ACP (n-C18:0ACP) → Acyl carrier protein + 1,2-dioctadecanoyl-sn-glycerol 3-phosphate in the cytosol. 1-octadecanoyl-sn-glycerol 3-phosphate O-acyltransferase (n-C18:0) (EC 2.3.1.51), encoded by OCS65_RS12285 [WP_006933200_1] or WP_006935972.1.
- CTP + H+ + 1,2-dioctadecanoyl-sn-glycerol 3-phosphate → CDP-1,2-dioctadecanoylglycerol + Diphosphate in the cytosol. CDP-diacylglycerol synthetase (n-C18:0) (EC 2.7.7.41), encoded by WP_050035100.1.
- CDP-1,2-dioctadecanoylglycerol + L-Serine → CMP + H+ + Phosphatidylserine (dioctadecanoyl, n-C18:0) in the cytosol. Phosphatidylserine syntase (n-C18:0) (EC 2.7.8.8), encoded by WP_080688673.1.
- H+ + Phosphatidylserine (dioctadecanoyl, n-C18:0) → CO2 + Phosphatidylethanolamine (dioctadecanoyl, n-C18:0) in the cytosol. Phosphatidylserine decarboxylase (n-C18:0) (EC 4.1.1.65), encoded by OCS65_RS08730 [WP_006932415_1].
- H2O + 1,2-dioctadecanoyl-sn-glycerol 3-phosphate → 1,2-Diacyl-sn-glycerol (dioctadecanoyl, n-C18:0) + Phosphate in the cytosol. Phosphatidate phosphatase (n-C18:0), no gene assigned.
- 1,2-Diacyl-sn-glycerol (dioctadecanoyl, n-C18:0) + ATP → ADP + H+ + 1,2-dioctadecanoyl-sn-glycerol 3-phosphate in the cytosol. Diacylglycerol kinase (n-C18:0), encoded by OCS65_RS11675 [WP_006942718_1].
- Glycerol 3-phosphate + Cis-octadec-11-enoyl-[acyl-carrier protein] (n-C18:1) → 1-octadec-11-enoyl-sn-glycerol 3-phosphate + Acyl carrier protein in the cytosol. Glycerol-3-phosphate acyltransferase (C18:1) (EC 2.3.1.15), no gene assigned.
- 1-octadec-11-enoyl-sn-glycerol 3-phosphate + Cis-octadec-11-enoyl-[acyl-carrier protein] (n-C18:1) → Acyl carrier protein + 1,2-dioctadec-11-enoyl-sn-glycerol 3-phosphate in the cytosol. 1-octadec-7-enoyl-sn-glycerol 3-phosphate O-acyltransferase (n-C18:1) (EC 2.3.1.51), encoded by OCS65_RS12285 [WP_006933200_1] or WP_006935972.1.
- CTP + H+ + 1,2-dioctadec-11-enoyl-sn-glycerol 3-phosphate → CDP-1,2-dioctadec-11-enoylglycerol + Diphosphate in the cytosol. CDP-diacylglycerol synthetase (n-C18:1) (EC 2.7.7.41), encoded by WP_050035100.1.
- CDP-1,2-dioctadec-11-enoylglycerol + H2O → CMP + 2 H+ + 1,2-dioctadec-11-enoyl-sn-glycerol 3-phosphate in the cytosol. CDP-Diacylglycerol pyrophostatase (n-C18:1) (EC 3.6.1.26), no gene assigned.
- H2O + 1,2-dioctadec-11-enoyl-sn-glycerol 3-phosphate → 1,2-Diacyl-sn-glycerol (dioctadec-11-enoyl, n-C18:1) + Phosphate in the cytosol. Phosphatidate phosphatase (n-C18:1), no gene assigned.
- 1,2-Diacyl-sn-glycerol (dioctadec-11-enoyl, n-C18:1) + ATP → ADP + H+ + 1,2-dioctadec-11-enoyl-sn-glycerol 3-phosphate in the cytosol. Diacylglycerol kinase (n-C18:1), encoded by OCS65_RS11675 [WP_006942718_1].
- Glycerol 3-phosphate + NAD+ ⇌ Dihydroxyacetone phosphate + H+ + NADH in the cytosol. Glycerol-3-phosphate dehydrogenase (NAD) (EC 1.1.1.94), encoded by OCS65_RS12495 [WP_006933747_1] or glpD [WP_006939620_1] or WP_050034911.1 or OCS65_RS17045 [WP_050035117_1].
- 2-tetradecanoyl-sn-glycerol 3-phosphate + H2O → Glycerol 3-phosphate + 2 H+ + Tetradecanoate (n-C14:0) in the cytosol. Lysophospholipase L2 (2-acylglycerophosphotidate, n-C14:0) (EC 3.1.1.5), no gene assigned.
- 2-Acyl-sn-glycero-3-phosphoethanolamine (n-C14:0) + ATP + Tetradecanoate (n-C14:0) → AMP + Phosphatidylethanolamine (ditetradecanoyl, n-C14:0) + Diphosphate in the cytosol. 2-acyl-glycerophospho-ethanolamine acyltransferase (n-C14:0), encoded by WP_050034539.1.
- 2-Acyl-sn-glycero-3-phosphoglycerol (n-C14:0) + ATP + Tetradecanoate (n-C14:0) → AMP + Phosphatidylglycerol (ditetradecanoyl, n-C14:0) + Diphosphate in the cytosol. 2-acyl-glycerophospho-glycerol acyltransferase (n-C14:0), encoded by WP_050034539.1.
- 2-hexadec-9-enoyl-sn-glycerol 3-phosphate + H2O → Glycerol 3-phosphate + 2 H+ + Hexadecenoate (n-C16:1) in the cytosol. Lysophospholipase L2 (2-acylglycerophosphotidate, n-C16:1), no gene assigned.
- 2-Acyl-sn-glycero-3-phosphoethanolamine (n-C16:1) + ATP + Hexadecenoate (n-C16:1) → AMP + Phosphatidylethanolamine (dihexadec-9enoyl, n-C16:1) + Diphosphate in the cytosol. 2-acyl-glycerophospho-ethanolamine acyltransferase (n-C16:1), encoded by WP_050034539.1.
- 2-Acyl-sn-glycero-3-phosphoglycerol (n-C16:1) + ATP + Hexadecenoate (n-C16:1) → AMP + Phosphatidylglycerol (dihexadec-9-enoyl, n-C16:1) + Diphosphate in the cytosol. 2-acyl-glycerophospho-glycerol acyltransferase (n-C16:1), encoded by WP_050034539.1.
- 2-octadec-11-enoyl-sn-glycerol 3-phosphate + H2O → Glycerol 3-phosphate + 2 H+ + Octadecenoate (n-C18:1) in the cytosol. Lysophospholipase L2 (2-acylglycerophosphotidate, n-C18:1), no gene assigned.
- 2-Acyl-sn-glycero-3-phosphoethanolamine (n-C18:1) + ATP + Octadecenoate (n-C18:1) → AMP + Phosphatidylethanolamine (dioctadec-11-enoyl, n-C18:1) + Diphosphate in the cytosol. 2-acyl-glycerophospho-ethanolamine acyltransferase (n-C18:1), encoded by WP_050034539.1.
- 2-Acyl-sn-glycero-3-phosphoglycerol (n-C18:1) + ATP + Octadecenoate (n-C18:1) → AMP + Phosphatidylglycerol (dioctadec-11-enoyl, n-C18:1) + Diphosphate in the cytosol. 2-acyl-glycerophospho-glycerol acyltransferase (n-C18:1), encoded by WP_050034539.1.
- 2-Acyl-sn-glycero-3-phosphoethanolamine (n-C16:0) + H2O → Sn-Glycero-3-phosphoethanolamine + H+ + Hexadecanoate (n-C16:0) in the cytosol. Lysophospholipase L2 (2-acylglycerophosphoethanolamine, n-C16:0) (EC 3.1.1.5), encoded by WP_043802475.1.
- Sn-Glycero-3-phosphoethanolamine + H2O → Ethanolamine + Glycerol 3-phosphate + H+ in the cytosol. Glycerophosphodiester phosphodiesterase (Glycerophosphoethanolamine) (EC 3.1.4.46), encoded by WP_050034335.1.
- 2-Acyl-sn-glycero-3-phosphoethanolamine (n-C16:0) + ATP + Hexadecanoate (n-C16:0) → AMP + Phosphatidylethanolamine (dihexadecanoyl, n-C16:0) + Diphosphate in the cytosol. 2-acyl-glycerophospho-ethanolamine acyltransferase (n-C16:0) (EC 2.3.1.40), encoded by WP_050034539.1.
- 2-Acyl-sn-glycero-3-phosphoethanolamine (n-C18:0) + H2O → Sn-Glycero-3-phosphoethanolamine + H+ + Octadecanoate (n-C18:0) in the cytosol. Lysophospholipase L2 (2-acylglycerophosphoethanolamine, n-C18:0) (EC 3.1.1.5), encoded by WP_043802475.1.
- 2-Acyl-sn-glycero-3-phosphoethanolamine (n-C18:0) + ATP + Octadecanoate (n-C18:0) → AMP + Phosphatidylethanolamine (dioctadecanoyl, n-C18:0) + Diphosphate in the cytosol. 2-acyl-glycerophospho-ethanolamine acyltransferase (n-C18:0) (EC 2.3.1.40), encoded by WP_050034539.1.
- 2-Acyl-sn-glycero-3-phosphoglycerol (n-C18:0) + ATP + Octadecanoate (n-C18:0) → AMP + Phosphatidylglycerol (dioctadecanoyl, n-C18:0) + Diphosphate in the cytosol. 2-acyl-glycerophospho-glycerol acyltransferase (n-C18:0), encoded by WP_050034539.1.
- H2O + Phosphatidylglycerophosphate (dihexadecanoyl, n-C16:0) → Phosphatidylglycerol (dihexadecanoyl, n-C16:0) + Phosphate in the periplasm. Phosphatidylglycerol phosphate phosphatase (periplasm, n-C16:0) (EC 3.1.3.27), no gene assigned.
- 2 Phosphatidylglycerol (dihexadecanoyl, n-C16:0) ⇌ Cardiolipin (tetrahexadecanoyl, n-C16:0) + Glycerol in the periplasm. Cardiolipin synthase (periplasmic, n-C16:0), encoded by WP_050034529.1.
- Cardiolipin (tetrahexadecanoyl, n-C16:0) + H2O → H+ + 1,2-dihexadecanoyl-sn-glycerol 3-phosphate + Phosphatidylglycerol (dihexadecanoyl, n-C16:0) in the periplasm. Cardiolipin hydrolase (periplasm, n-C16:0), no gene assigned.
- H2O + 1,2-dihexadecanoyl-sn-glycerol 3-phosphate → 1,2-Diacyl-sn-glycerol (dihexadecanoyl, n-C16:0) + Phosphate in the periplasm. Phosphatidate phosphatase (periplasmic, n-C16:0) (EC 3.1.3.4), no gene assigned.
- H2O + 1,2-dihexadecanoyl-sn-glycerol 3-phosphate → 1-hexadecanoyl-sn-glycerol 3-phosphate + H+ + Hexadecanoate (n-C16:0) in the periplasm. Phospholipase A2 (phosphatidate, n-C16:0) (periplasm) (EC 3.1.1.4), no gene assigned.
- 1-hexadecanoyl-sn-glycerol 3-phosphate + H2O → Glycerol 3-phosphate + H+ + Hexadecanoate (n-C16:0) in the periplasm. Lysophospholipase L1 (2-acylglycerophosphotidate, n-C16:0) (periplasm) (EC 3.1.1.5), no gene assigned.
- H2O + 1,2-didodecanoyl-sn-glycerol 3-phosphate → 2-dodecanoyl-sn-glycerol 3-phosphate + Dodecanoate (n-C12:0) in the periplasm. Phospholipase A1 (phosphatidate, n-C12:0) (periplasm) (EC 3.1.1.32), no gene assigned.
- H2O + 1,2-ditetradecanoyl-sn-glycerol 3-phosphate → 2-tetradecanoyl-sn-glycerol 3-phosphate + Tetradecanoate (n-C14:0) in the periplasm. Phospholipase A1 (phosphatidate, n-C14:0) (periplasm) (EC 3.1.1.32), no gene assigned.
- H2O + 1,2-dihexadec-9-enoyl-sn-glycerol 3-phosphate → 2-hexadec-9-enoyl-sn-glycerol 3-phosphate + Hexadecenoate (n-C16:1) in the periplasm. Phospholipase A1 (phosphatidate, n-C16:1) (periplasm), no gene assigned.
- H2O + 1,2-dioctadec-11-enoyl-sn-glycerol 3-phosphate → 2-octadec-11-enoyl-sn-glycerol 3-phosphate + Octadecenoate (n-C18:1) in the periplasm. Phospholipase A1 (phosphatidate, n-C18:1) (periplasm), no gene assigned.
- H2O + Phosphatidylethanolamine (didodecanoyl, n-C12:0) → 2-Acyl-sn-glycero-3-phosphoethanolamine (n-C12:0) + Dodecanoate (n-C12:0) + H+ in the periplasm. Phospholipase A1 (phosphatidylethanolamine, n-C12:0) (periplasm), no gene assigned.
- H2O + Phosphatidylethanolamine (ditetradecanoyl, n-C14:0) → 2-Acyl-sn-glycero-3-phosphoethanolamine (n-C14:0) + H+ + Tetradecanoate (n-C14:0) in the periplasm. Phospholipase A1 (phosphatidylethanolamine, n-C14:0) (periplasm), no gene assigned.
- H2O + Phosphatidylethanolamine (ditetradec-7-enoyl, n-C14:1) → 2-Acyl-sn-glycero-3-phosphoethanolamine (n-C14:1) + H+ + Tetradecenoate (n-C14:1) in the periplasm. Phospholipase A1 (phosphatidylethanolamine, n-C14:1) (periplasm), no gene assigned.
- H2O + Phosphatidylethanolamine (dihexadecanoyl, n-C16:0) → 2-Acyl-sn-glycero-3-phosphoethanolamine (n-C16:0) + H+ + Hexadecanoate (n-C16:0) in the periplasm. Phospholipase A1 (phosphatidylethanolamine, n-C16:0) (periplasm) (EC 3.1.1.32), no gene assigned.
- H2O + Phosphatidylethanolamine (dihexadec-9enoyl, n-C16:1) → 2-Acyl-sn-glycero-3-phosphoethanolamine (n-C16:1) + H+ + Hexadecenoate (n-C16:1) in the periplasm. Phospholipase A1 (phosphatidylethanolamine, n-C16:1) (periplasm), no gene assigned.
- H2O + Phosphatidylethanolamine (dioctadecanoyl, n-C18:0) → 2-Acyl-sn-glycero-3-phosphoethanolamine (n-C18:0) + H+ + Octadecanoate (n-C18:0) in the periplasm. Phospholipase A1 (phosphatidylethanolamine, n-C18:0) (periplasm) (EC 3.1.1.32), no gene assigned.
- H2O + Phosphatidylethanolamine (dioctadec-11-enoyl, n-C18:1) → 2-Acyl-sn-glycero-3-phosphoethanolamine (n-C18:1) + H+ + Octadecenoate (n-C18:1) in the periplasm. Phospholipase A1 (phosphatidylethanolamine, n-C18:1) (periplasm), no gene assigned.
- H2O + Phosphatidylglycerol (didodecanoyl, n-C12:0) → 2-Acyl-sn-glycero-3-phosphoglycerol (n-C12:0) + Dodecanoate (n-C12:0) + H+ in the periplasm. Phospholipase A1 (phosphatidylglycerol, n-C12:0) (periplasm), no gene assigned.
- H2O + Phosphatidylglycerol (ditetradecanoyl, n-C14:0) → 2-Acyl-sn-glycero-3-phosphoglycerol (n-C14:0) + H+ + Tetradecanoate (n-C14:0) in the periplasm. Phospholipase A1 (phosphatidylglycerol, n-C14:0) (periplasm), no gene assigned.
- H2O + Phosphatidylglycerol (ditetradec-7-enoyl, n-C14:1) → 2-Acyl-sn-glycero-3-phosphoglycerol (n-C14:1) + H+ + Tetradecenoate (n-C14:1) in the periplasm. Phospholipase A1 (phosphatidylglycerol, n-C14:1) (periplasm), no gene assigned.
- H2O + Phosphatidylglycerol (dihexadec-9-enoyl, n-C16:1) → 2-Acyl-sn-glycero-3-phosphoglycerol (n-C16:1) + H+ + Hexadecenoate (n-C16:1) in the periplasm. Phospholipase A1 (phosphatidylglycerol, n-C16:1) (periplasm), no gene assigned.
- H2O + Phosphatidylglycerol (dioctadecanoyl, n-C18:0) → 2-Acyl-sn-glycero-3-phosphoglycerol (n-C18:0) + H+ + Octadecanoate (n-C18:0) in the periplasm. Phospholipase A1 (phosphatidylglycerol, n-C18:0) (periplasm), no gene assigned.
- H2O + Phosphatidylglycerol (dioctadec-11-enoyl, n-C18:1) → 2-Acyl-sn-glycero-3-phosphoglycerol (n-C18:1) + H+ + Octadecenoate (n-C18:1) in the periplasm. Phospholipase A1 (phosphatidylglycerol, n-C18:1) (periplasm), no gene assigned.
- H2O + Cdp diacylglycerol (C16:0, C19:0) → CMP + 2 H+ + 1,2-sn-glycerol 3-phosphate in the cytosol. CDP-Diacylglycerol pyrophostatase (C16:0, C19:0), no gene assigned.
- CTP + H+ + 1,2-sn-glycerol 3-phosphate → Diphosphate + Cdp diacylglycerol (C16:0, C19:0) in the cytosol. CDP-diacylglycerol synthetase (C16:0, C19:0), encoded by OCS65_RS17445 [WP_006937443_1].
- H2O + Cdp diacylglycerol (C19:0, C19:0) → CMP + 2 H+ + 1,2-sn-glycerol 3-phosphate in the cytosol. CDAPPA190, no gene assigned.
- CTP + H+ + 1,2-sn-glycerol 3-phosphate → Diphosphate + Cdp diacylglycerol (C19:0, C19:0) in the cytosol. DASYN190190, encoded by OCS65_RS17445 [WP_006937443_1].
- 1,2-Diacyl-sn-glycerol (ditetradec-7-enoyl, n-C14:1) + ATP → ADP + H+ + 1,2-ditetradec-7-enoyl-sn-glycerol 3-phosphate in the cytosol. Diacylglycerol kinase (n-C14:1), encoded by OCS65_RS11675 [WP_006942718_1].
- H2O + 1,2-ditetradec-7-enoyl-sn-glycerol 3-phosphate → 1,2-Diacyl-sn-glycerol (ditetradec-7-enoyl, n-C14:1) + Phosphate in the cytosol. Phosphatidate phosphatase (n-C14:1), no gene assigned.